Polypeptide chain elongation in Fulvimarina pelagi HTCC2506

Class: Protein biosynthesis. Proteins placed by automatic annotation (unreviewed entries).

Other members. Genes: efp (FP2506_12709, Q0G1F4)
